Flavin biosynthesis

Organism: Nymphaea colorata
Source: Plant Reactome R-NCO-1119379; GO: FAD biosynthetic process (GO:0006747)

Inferred computationally, by protein orthology, from the curated rice pathway; names of forms and residue numbers follow that pathway's proteins.

Part of: Cofactor biosyntheses

Steps in order:

1. GTP cyclohydrolase II
Equation: 3 H2O + GTP -> 2,5-diamino-6-(ribosylamino)-4-(3H)-pyrimidinone 5'-phosphate + PPi + HCOOH
Compartment: cytosol
Catalyst: GTP cyclohydrolase II, GTP cyclohydrolase II activity (EC 3.5.4.25)
Where:
  2,5-diamino-6-(ribosylamino)-4-(3H)-pyrimidinone 5'-phosphate = 2,5-diamino-4-hydroxy-6-(5-phosphoribosylamino)pyrimidine
  HCOOH = formate
  GTP cyclohydrolase II = any of NC10G0165300, NC5G0263550
Next: step 2

2. diaminohydroxyphosphoribosylaminopyrimidine deaminase
Equation: 2,5-diamino-6-(ribosylamino)-4-(3H)-pyrimidinone 5'-phosphate + H2O -> 5-amino-6-(5'-phosphoribosylamino)uracil + NH3
Compartment: cytosol
Catalyst: NC12G0093690, diaminohydroxyphosphoribosylaminopyrimidine deaminase activity (EC 3.5.4.26)
Where:
  5-amino-6-(5'-phosphoribosylamino)uracil = 5-amino-6-(5-phospho-beta-D-ribosylamino)uracil
Next: step 3

3. 5-amino-6-(5-phosphoribosylamino)uracil reductase
Equation: 5-amino-6-(5'-phosphoribosylamino)uracil + NADPH + H+ -> 5-amino-6-(5'-phosphoribitylamino)uracil + NADP+
Compartment: cytosol
Catalyst: NC12G0093690, 5-amino-6-(5-phosphoribosylamino)uracil reductase activity (EC 1.1.1.193)
Where:
  5-amino-6-(5'-phosphoribitylamino)uracil = 5-amino-6-(5-phospho-D-ribitylamino)uracil

4. riboflavin kinase
Equation: RIB + ATP -> FMN + ADP
Compartment: cytosol
Catalyst: riboflavin kinase, riboflavin kinase activity (EC 2.7.1.26)
Where:
  RIB = riboflavin(1-)
  riboflavin kinase = any of Homologues of haloacid dehalogenase-like hydrolase domain-containing protein 1A (LOC_OS10G32730.1), NC6G0041560
  Homologues of haloacid dehalogenase-like hydrolase domain-containing protein 1A (LOC_OS10G32730.1) = any of NC4G0239280, NC12G0187830
Next: step 5

5. FAD synthetase
Equation: FMN + ATP -> FAD + PPi
Compartment: cytosol
Catalyst: NC6G0041560, FMN adenylyltransferase activity (EC 2.7.7.2)

Participating genes (6): NC10G0165300, NC12G0093690, NC12G0187830, NC4G0239280, NC5G0263550, NC6G0041560